A KEGG organism pathway
Organism: Vigna umbellata (ricebean) (Eukaryotes > Plants > Eudicots > Pea family)
Genes are placed on KEGG's reference pathway by orthology. The organism may not use every step.
Only part of this genome's gene assignments is listed here.

Reaction sequence 1
1. Acetyl-[acyl-carrier protein] + Malonyl-[acyl-carrier protein] => Acetoacetyl-[acp]. Acetyl-[acyl-carrier protein] + Malonyl-[acyl-carrier protein] <=> Acetoacetyl-[acp] + CO2 + Acyl-carrier protein (R04355, EC 2.3.1.179). Catalysed by 3-oxoacyl-[acyl-carrier-protein] synthase II: 124823953, 124824223, FAB1 (124828538), KASI (124845920).
2. Acetoacetyl-[acp] <=> (3R)-3-Hydroxybutanoyl-[acyl-carrier protein]. (3R)-3-Hydroxybutanoyl-[acyl-carrier protein] + NADP+ <=> Acetoacetyl-[acp] + NADPH + H+ (R04533, EC 1.1.1.100). Catalysed by 3-oxoacyl-[acyl-carrier protein] reductase: 124827911, 124830045.
3. (3R)-3-Hydroxybutanoyl-[acyl-carrier protein] <=> But-2-enoyl-[acyl-carrier protein]. (3R)-3-Hydroxybutanoyl-[acyl-carrier protein] <=> But-2-enoyl-[acyl-carrier protein] + H2O (R04428, EC 4.2.1.59). Catalysed by 3-hydroxyacyl-[acyl-carrier-protein] dehydratase: 124830027.
4. But-2-enoyl-[acyl-carrier protein] <=> Butyryl-[acp]. Butyryl-[acp] + NAD+ <=> But-2-enoyl-[acyl-carrier protein] + NADH + H+ (R04429, EC 1.3.1.9). Catalysed by enoyl-[acyl-carrier protein] reductase I: 124837719, 124843574. Alternatively: Butyryl-[acp] + NADP+ <=> But-2-enoyl-[acyl-carrier protein] + NADPH + H+ (R04430, EC 1.3.1.10, 1.3.1.-). Catalysed by enoyl-[acyl-carrier protein] reductase I: 124837719, 124843574; mitochondrial enoyl-[acyl-carrier protein] reductase / trans-2-enoyl-CoA reductase: 124830804.
5. Butyryl-[acp] + Malonyl-[acyl-carrier protein] => 3-Oxohexanoyl-[acp]. Butyryl-[acp] + Malonyl-[acyl-carrier protein] <=> 3-Oxohexanoyl-[acp] + CO2 + Acyl-carrier protein (R04952, EC 2.3.1.179). Catalysed by 3-oxoacyl-[acyl-carrier-protein] synthase II: 124823953, 124824223, FAB1, KASI.
6. 3-Oxohexanoyl-[acp] <=> (3R)-3-Hydroxyhexanoyl-[acyl-carrier protein]. (3R)-3-Hydroxyhexanoyl-[acyl-carrier protein] + NADP+ <=> 3-Oxohexanoyl-[acp] + NADPH + H+ (R04953, EC 1.1.1.100). Catalysed by 3-oxoacyl-[acyl-carrier protein] reductase: 124827911, 124830045.
7. (3R)-3-Hydroxyhexanoyl-[acyl-carrier protein] <=> trans-Hex-2-enoyl-[acp]. (3R)-3-Hydroxyhexanoyl-[acyl-carrier protein] <=> trans-Hex-2-enoyl-[acp] + H2O (R04954, EC 4.2.1.59). Catalysed by 3-hydroxyacyl-[acyl-carrier-protein] dehydratase: 124830027.
8. trans-Hex-2-enoyl-[acp] <=> Hexanoyl-[acp]. Hexanoyl-[acp] + NAD+ <=> trans-Hex-2-enoyl-[acp] + NADH + H+ (R04955, EC 1.3.1.9). Catalysed by enoyl-[acyl-carrier protein] reductase I: 124837719, 124843574. Alternatively: Hexanoyl-[acp] + NADP+ <=> trans-Hex-2-enoyl-[acp] + NADPH + H+ (R04956, EC 1.3.1.10, 1.3.1.-). Catalysed by enoyl-[acyl-carrier protein] reductase I: 124837719, 124843574; mitochondrial enoyl-[acyl-carrier protein] reductase / trans-2-enoyl-CoA reductase: 124830804.
9. Hexanoyl-[acp] + Malonyl-[acyl-carrier protein] => 3-Oxooctanoyl-[acp]. Hexanoyl-[acp] + Malonyl-[acyl-carrier protein] <=> 3-Oxooctanoyl-[acp] + CO2 + Acyl-carrier protein (R04957, EC 2.3.1.179). Catalysed by 3-oxoacyl-[acyl-carrier-protein] synthase II: 124823953, 124824223, FAB1, KASI.
10. 3-Oxooctanoyl-[acp] <=> (3R)-3-Hydroxyoctanoyl-[acyl-carrier protein]. (3R)-3-Hydroxyoctanoyl-[acyl-carrier protein] + NADP+ <=> 3-Oxooctanoyl-[acp] + NADPH + H+ (R04536, EC 1.1.1.100). Catalysed by 3-oxoacyl-[acyl-carrier protein] reductase: 124827911, 124830045.
11. (3R)-3-Hydroxyoctanoyl-[acyl-carrier protein] <=> trans-Oct-2-enoyl-[acp]. (3R)-3-Hydroxyoctanoyl-[acyl-carrier protein] <=> trans-Oct-2-enoyl-[acp] + H2O (R04537, EC 4.2.1.59). Catalysed by 3-hydroxyacyl-[acyl-carrier-protein] dehydratase: 124830027.
12. trans-Oct-2-enoyl-[acp] <=> Octanoyl-[acp]. Octanoyl-[acp] + NAD+ <=> trans-Oct-2-enoyl-[acp] + NADH + H+ (R04958, EC 1.3.1.9). Catalysed by enoyl-[acyl-carrier protein] reductase I: 124837719, 124843574. Alternatively: Octanoyl-[acp] + NADP+ <=> trans-Oct-2-enoyl-[acp] + NADPH + H+ (R04959, EC 1.3.1.10, 1.3.1.-). Catalysed by enoyl-[acyl-carrier protein] reductase I: 124837719, 124843574; mitochondrial enoyl-[acyl-carrier protein] reductase / trans-2-enoyl-CoA reductase: 124830804.
13. Octanoyl-[acp] + Malonyl-[acyl-carrier protein] => 3-Oxodecanoyl-[acp]. Octanoyl-[acp] + Malonyl-[acyl-carrier protein] <=> 3-Oxodecanoyl-[acp] + CO2 + Acyl-carrier protein (R04960, EC 2.3.1.179). Catalysed by 3-oxoacyl-[acyl-carrier-protein] synthase II: 124823953, 124824223, FAB1, KASI.
14. 3-Oxodecanoyl-[acp] <=> (3R)-3-Hydroxydecanoyl-[acyl-carrier protein]. (3R)-3-Hydroxydecanoyl-[acyl-carrier protein] + NADP+ <=> 3-Oxodecanoyl-[acp] + NADPH (R04534, EC 1.1.1.100). Catalysed by 3-oxoacyl-[acyl-carrier protein] reductase: 124827911, 124830045.
15. (3R)-3-Hydroxydecanoyl-[acyl-carrier protein] <=> trans-Dec-2-enoyl-[acp]. (3R)-3-Hydroxydecanoyl-[acyl-carrier protein] <=> trans-Dec-2-enoyl-[acp] + H2O (R04535, EC 4.2.1.59). Catalysed by 3-hydroxyacyl-[acyl-carrier-protein] dehydratase: 124830027.
16. trans-Dec-2-enoyl-[acp] <=> Decanoyl-[acp]. Decanoyl-[acp] + NAD+ <=> trans-Dec-2-enoyl-[acp] + NADH + H+ (R04961, EC 1.3.1.9). Catalysed by enoyl-[acyl-carrier protein] reductase I: 124837719, 124843574. Alternatively: Decanoyl-[acp] + NADP+ <=> trans-Dec-2-enoyl-[acp] + NADPH + H+ (R04962, EC 1.3.1.10, 1.3.1.-). Catalysed by enoyl-[acyl-carrier protein] reductase I: 124837719, 124843574; mitochondrial enoyl-[acyl-carrier protein] reductase / trans-2-enoyl-CoA reductase: 124830804.
17. Decanoyl-[acp] + Malonyl-[acyl-carrier protein] => 3-Oxododecanoyl-[acp]. Decanoyl-[acp] + Malonyl-[acyl-carrier protein] <=> 3-Oxododecanoyl-[acp] + CO2 + Acyl-carrier protein (R04963, EC 2.3.1.179). Catalysed by 3-oxoacyl-[acyl-carrier-protein] synthase II: 124823953, 124824223, FAB1, KASI.
18. 3-Oxododecanoyl-[acp] <=> (3R)-3-Hydroxydodecanoyl-[acyl-carrier protein]. (3R)-3-Hydroxydodecanoyl-[acyl-carrier protein] + NADP+ <=> 3-Oxododecanoyl-[acp] + NADPH + H+ (R04964, EC 1.1.1.100). Catalysed by 3-oxoacyl-[acyl-carrier protein] reductase: 124827911, 124830045.
19. (3R)-3-Hydroxydodecanoyl-[acyl-carrier protein] <=> trans-Dodec-2-enoyl-[acp]. (3R)-3-Hydroxydodecanoyl-[acyl-carrier protein] <=> trans-Dodec-2-enoyl-[acp] + H2O (R04965, EC 4.2.1.59). Catalysed by 3-hydroxyacyl-[acyl-carrier-protein] dehydratase: 124830027.
20. trans-Dodec-2-enoyl-[acp] <=> Dodecanoyl-[acyl-carrier protein]. Dodecanoyl-[acyl-carrier protein] + NAD+ <=> trans-Dodec-2-enoyl-[acp] + NADH + H+ (R04724, EC 1.3.1.9). Catalysed by enoyl-[acyl-carrier protein] reductase I: 124837719, 124843574. Alternatively: Dodecanoyl-[acyl-carrier protein] + NADP+ <=> trans-Dodec-2-enoyl-[acp] + NADPH + H+ (R04725, EC 1.3.1.10, 1.3.1.-). Catalysed by enoyl-[acyl-carrier protein] reductase I: 124837719, 124843574; mitochondrial enoyl-[acyl-carrier protein] reductase / trans-2-enoyl-CoA reductase: 124830804.
21. Dodecanoyl-[acyl-carrier protein] + Malonyl-[acyl-carrier protein] => 3-Oxotetradecanoyl-[acp]. Dodecanoyl-[acyl-carrier protein] + Malonyl-[acyl-carrier protein] <=> 3-Oxotetradecanoyl-[acp] + CO2 + Acyl-carrier protein (R04726, EC 2.3.1.179). Catalysed by 3-oxoacyl-[acyl-carrier-protein] synthase II: 124823953, 124824223, FAB1, KASI.
22. 3-Oxotetradecanoyl-[acp] <=> (3R)-3-Hydroxytetradecanoyl-[acyl-carrier protein]. (3R)-3-Hydroxytetradecanoyl-[acyl-carrier protein] + NADP+ <=> 3-Oxotetradecanoyl-[acp] + NADPH + H+ (R04566, EC 1.1.1.100). Catalysed by 3-oxoacyl-[acyl-carrier protein] reductase: 124827911, 124830045.
23. (3R)-3-Hydroxytetradecanoyl-[acyl-carrier protein] <=> trans-Tetradec-2-enoyl-[acp]. (3R)-3-Hydroxytetradecanoyl-[acyl-carrier protein] <=> trans-Tetradec-2-enoyl-[acp] + H2O (R04568, EC 4.2.1.59). Catalysed by 3-hydroxyacyl-[acyl-carrier-protein] dehydratase: 124830027.
24. trans-Tetradec-2-enoyl-[acp] <=> Tetradecanoyl-[acp]. Tetradecanoyl-[acp] + NAD+ <=> trans-Tetradec-2-enoyl-[acp] + NADH + H+ (R04966, EC 1.3.1.9). Catalysed by enoyl-[acyl-carrier protein] reductase I: 124837719, 124843574. Alternatively: Tetradecanoyl-[acp] + NADP+ <=> trans-Tetradec-2-enoyl-[acp] + NADPH + H+ (R04967, EC 1.3.1.10, 1.3.1.-). Catalysed by enoyl-[acyl-carrier protein] reductase I: 124837719, 124843574; mitochondrial enoyl-[acyl-carrier protein] reductase / trans-2-enoyl-CoA reductase: 124830804.
25. Tetradecanoyl-[acp] + Malonyl-[acyl-carrier protein] => 3-Oxohexadecanoyl-[acp]. Tetradecanoyl-[acp] + Malonyl-[acyl-carrier protein] <=> 3-Oxohexadecanoyl-[acp] + CO2 + Acyl-carrier protein (R04968, EC 2.3.1.179). Catalysed by 3-oxoacyl-[acyl-carrier-protein] synthase II: 124823953, 124824223, FAB1, KASI.
26. 3-Oxohexadecanoyl-[acp] <=> (3R)-3-Hydroxypalmitoyl-[acyl-carrier protein]. (3R)-3-Hydroxypalmitoyl-[acyl-carrier protein] + NADP+ <=> 3-Oxohexadecanoyl-[acp] + NADPH + H+ (R04543, EC 1.1.1.100). Catalysed by 3-oxoacyl-[acyl-carrier protein] reductase: 124827911, 124830045.
27. (3R)-3-Hydroxypalmitoyl-[acyl-carrier protein] <=> trans-Hexadec-2-enoyl-[acp]. (3R)-3-Hydroxypalmitoyl-[acyl-carrier protein] <=> trans-Hexadec-2-enoyl-[acp] + H2O (R04544, EC 4.2.1.59). Catalysed by 3-hydroxyacyl-[acyl-carrier-protein] dehydratase: 124830027.
28. trans-Hexadec-2-enoyl-[acp] <=> Hexadecanoyl-[acp]. Hexadecanoyl-[acp] + NAD+ <=> trans-Hexadec-2-enoyl-[acp] + NADH + H+ (R04969, EC 1.3.1.9). Catalysed by enoyl-[acyl-carrier protein] reductase I: 124837719, 124843574. Alternatively: Hexadecanoyl-[acp] + NADP+ <=> trans-Hexadec-2-enoyl-[acp] + NADPH + H+ (R04970, EC 1.3.1.10, 1.3.1.-). Catalysed by enoyl-[acyl-carrier protein] reductase I: 124837719, 124843574; mitochondrial enoyl-[acyl-carrier protein] reductase / trans-2-enoyl-CoA reductase: 124830804.

Reaction sequence 2 (genes listed for only part of it)
1. Acetyl-CoA <=> Malonyl-CoA. ATP + Acetyl-CoA + HCO3- <=> ADP + Orthophosphate + Malonyl-CoA (R00742, EC 6.4.1.2). Catalysed by acetyl-CoA carboxylase, biotin carboxylase subunit: CAC2 (124846939); acetyl-CoA carboxylase carboxyl transferase subunit alpha: CAC3 (124836747); acetyl-CoA carboxylase carboxyl transferase subunit beta: 124833435; acetyl-CoA carboxylase biotin carboxyl carrier protein: CAC1 (124826459), 124834932, 124835467; acetyl-CoA carboxylase / biotin carboxylase 1: 124848275.
2. Malonyl-CoA => Malonyl-[acyl-carrier protein]. Malonyl-CoA + Acyl-carrier protein <=> CoA + Malonyl-[acyl-carrier protein] (R01626, EC 2.3.1.39). Catalysed by [acyl-carrier-protein] S-malonyltransferase: EMB3147 (124844824).
3. From the substrate of step 1: Acetyl-CoA => Acetyl-[acyl-carrier protein]. Reaction R01624.
4. Acetyl-[acyl-carrier protein] + Malonyl-[acyl-carrier protein] => Acetoacetyl-[acp]. Reaction R04355 (124823953, 124824223, FAB1, KASI), as in step 1 of reaction sequence 1.
- Alternative to steps 3-4: Acetyl-CoA + Malonyl-[acyl-carrier protein] => Acetoacetyl-[acp]. Acetyl-CoA + Malonyl-[acyl-carrier protein] <=> Acetoacetyl-[acp] + CoA + CO2 (R10707, EC 2.3.1.180). Catalysed by 3-oxoacyl-[acyl-carrier-protein] synthase III: 124824009.

Further reactions
- Hexadecanoic acid => Palmitoyl-CoA. ATP + Hexadecanoic acid + CoA <=> AMP + Palmitoyl-CoA + Diphosphate (R01280, EC 6.2.1.3). Catalysed by long-chain-fatty-acid---CoA ligase: 124821236, 124821501, 124821669, 124824204, 124832859, LACS8 (124838196), 124838223, 124841861, 124844003, 124846956, 124847335.
- Acyl-[acyl-carrier protein] + Malonyl-[acyl-carrier protein] => 3-Oxoacyl-[acyl-carrier protein]. Acyl-[acyl-carrier protein] + Malonyl-[acyl-carrier protein] <=> 3-Oxoacyl-[acyl-carrier protein] + CO2 + Acyl-carrier protein (R02768, EC 2.3.1.179). Catalysed by 3-oxoacyl-[acyl-carrier-protein] synthase II: 124823953, 124824223, FAB1, KASI.
- 3-Oxoacyl-[acyl-carrier protein] <=> (3R)-3-Hydroxyacyl-[acyl-carrier protein]. (3R)-3-Hydroxyacyl-[acyl-carrier protein] + NADP+ <=> 3-Oxoacyl-[acyl-carrier protein] + NADPH + H+ (R02767, EC 1.1.1.100). Catalysed by 3-oxoacyl-[acyl-carrier protein] reductase: 124827911, 124830045.
- (3R)-3-Hydroxyacyl-[acyl-carrier protein] <=> trans-2,3-Dehydroacyl-[acyl-carrier protein]. (3R)-3-Hydroxyacyl-[acyl-carrier protein] <=> trans-2,3-Dehydroacyl-[acyl-carrier protein] + H2O (R10208, EC 4.2.1.59). Catalysed by 3-hydroxyacyl-[acyl-carrier-protein] dehydratase: 124830027.
- trans-2,3-Dehydroacyl-[acyl-carrier protein] <=> Acyl-[acyl-carrier protein]. Acyl-[acyl-carrier protein] + NAD+ <=> trans-2,3-Dehydroacyl-[acyl-carrier protein] + NADH + H+ (R01403, EC 1.3.1.9). Catalysed by enoyl-[acyl-carrier protein] reductase I: 124837719, 124843574.
- trans-2,3-Dehydroacyl-[acyl-carrier protein] <=> Acyl-[acyl-carrier protein]. Acyl-[acyl-carrier protein] + NADP+ <=> trans-2,3-Dehydroacyl-[acyl-carrier protein] + NADPH + H+ (R01404, EC 1.3.1.10, 1.3.1.-). Catalysed by enoyl-[acyl-carrier protein] reductase I: 124837719, 124843574; mitochondrial enoyl-[acyl-carrier protein] reductase / trans-2-enoyl-CoA reductase: 124830804.
- Hexadecanoyl-[acp] + Malonyl-[acyl-carrier protein] => 3-Oxostearoyl-[acp]. Hexadecanoyl-[acp] + Malonyl-[acyl-carrier protein] <=> 3-Oxostearoyl-[acp] + Acyl-carrier protein + CO2 (R07762, EC 2.3.1.179). Catalysed by 3-oxoacyl-[acyl-carrier-protein] synthase II: 124823953, 124824223, FAB1, KASI.
- 3-Oxostearoyl-[acp] <=> (3R)-3-Hydroxyoctadecanoyl-[acyl-carrier protein]. 3-Oxostearoyl-[acp] + NADPH + H+ <=> (3R)-3-Hydroxyoctadecanoyl-[acyl-carrier protein] + NADP+ (R07763, EC 1.1.1.100). Catalysed by 3-oxoacyl-[acyl-carrier protein] reductase: 124827911, 124830045.
- (3R)-3-Hydroxyoctadecanoyl-[acyl-carrier protein] <=> (2E)-Octadecenoyl-[acp]. (3R)-3-Hydroxyoctadecanoyl-[acyl-carrier protein] <=> (2E)-Octadecenoyl-[acp] + H2O (R07764, EC 2.3.1.-, 4.2.1.-). Catalysed by 3-hydroxyacyl-[acyl-carrier-protein] dehydratase: 124830027.
- (2E)-Octadecenoyl-[acp] <=> Octadecanoyl-[acyl-carrier protein]. (2E)-Octadecenoyl-[acp] + NADH + H+ <=> Octadecanoyl-[acyl-carrier protein] + NAD+ (R07765, EC 1.3.1.9). Catalysed by enoyl-[acyl-carrier protein] reductase I: 124837719, 124843574.
- Octadecanoyl-[acyl-carrier protein] => Oleoyl-[acyl-carrier protein]. Octadecanoyl-[acyl-carrier protein] + 2 Reduced ferredoxin + Oxygen + 2 H+ <=> Oleoyl-[acyl-carrier protein] + 2 Oxidized ferredoxin + 2 H2O (R03370, EC 1.14.19.2). Catalysed by acyl-[acyl-carrier protein] desaturase: 124819451, 124821129, 124825482.
- Oleoyl-[acyl-carrier protein] => (9Z)-Octadecenoic acid. Oleoyl-[acyl-carrier protein] + H2O <=> Acyl-carrier protein + (9Z)-Octadecenoic acid (R02814, EC 3.1.2.14). Catalysed by fatty acyl-ACP thioesterase A: 124824876.
- Octadecanoyl-[acyl-carrier protein] => Octadecanoic acid. Octadecanoyl-[acyl-carrier protein] + H2O <=> Acyl-carrier protein + Octadecanoic acid (R08163, EC 3.1.2.14). Catalysed by fatty acyl-ACP thioesterase A: 124824876.
- Octanoyl-[acp] => Octanoic acid. Octanoyl-[acp] + H2O <=> Acyl-carrier protein + Octanoic acid (R08157, EC 3.1.2.21). Catalysed by fatty acyl-ACP thioesterase B: LOC124820729 (124820729), FATB (124834898), LOC124840550 (124840550), LOC124840552 (124840552).
- Decanoyl-[acp] => Decanoic acid. Decanoyl-[acp] + H2O <=> Acyl-carrier protein + Decanoic acid (R08158, EC 3.1.2.21). Catalysed by fatty acyl-ACP thioesterase B: LOC124820729, FATB, LOC124840550, LOC124840552.
- Dodecanoyl-[acyl-carrier protein] => Dodecanoic acid. Dodecanoyl-[acyl-carrier protein] + H2O <=> Acyl-carrier protein + Dodecanoic acid (R04014, EC 3.1.2.14, 3.1.2.21). Catalysed by fatty acyl-ACP thioesterase B: LOC124820729, FATB, LOC124840550, LOC124840552.
- Tetradecanoyl-[acp] => Tetradecanoic acid. Tetradecanoyl-[acp] + H2O <=> Acyl-carrier protein + Tetradecanoic acid (R08159, EC 3.1.2.14). Catalysed by fatty acyl-ACP thioesterase B: LOC124820729, FATB, LOC124840550, LOC124840552.
- Hexadecanoyl-[acp] => Hexadecanoic acid. Hexadecanoyl-[acp] + H2O <=> Acyl-carrier protein + Hexadecanoic acid (R01706, EC 3.1.2.14). Catalysed by fatty acyl-ACP thioesterase B: LOC124820729, FATB, LOC124840550, LOC124840552.
- Hexadecanoyl-[acp] => Hexadecenoyl-[acyl-carrier protein]. Hexadecanoyl-[acp] + 2 Reduced ferredoxin + Oxygen + 2 H+ <=> Hexadecenoyl-[acyl-carrier protein] + 2 Oxidized ferredoxin + 2 H2O (R08161, EC 1.14.19.2). Catalysed by acyl-[acyl-carrier protein] desaturase: 124819451, 124821129, 124825482.
- Hexadecenoyl-[acyl-carrier protein] => (9Z)-Hexadecenoic acid. Hexadecenoyl-[acyl-carrier protein] + H2O <=> Acyl-carrier protein + (9Z)-Hexadecenoic acid (R08162, EC 3.1.2.14). Catalysed by fatty acyl-ACP thioesterase A: 124824876.
- Long-chain fatty acid => Long-chain acyl-CoA. ATP + Long-chain fatty acid + CoA <=> AMP + Diphosphate + Long-chain acyl-CoA (R00390, EC 6.2.1.3). Catalysed by long-chain-fatty-acid---CoA ligase: 124821236, 124821501, 124821669, 124824204, 124832859, LACS8, 124838223, 124841861, 124844003, 124846956, 124847335.
- Malonate => Malonyl-CoA. ATP + Malonate + CoA <=> AMP + Diphosphate + Malonyl-CoA (R12300, EC 6.2.1.76, 6.2.1.-). Catalysed by malonyl-CoA/methylmalonyl-CoA synthetase: 124842014.
- Long-chain acyl-[acyl-carrier protein] => Long-chain fatty acid. Long-chain acyl-[acyl-carrier protein] + H2O <=> Acyl-carrier protein + Long-chain fatty acid (R12329, EC 3.1.2.14, 3.1.2.21). Catalysed by fatty acyl-ACP thioesterase B: LOC124820729, FATB, LOC124840550, LOC124840552; fatty acyl-ACP thioesterase A: 124824876.

This pathway is Fatty acid biosynthesis - Vigna umbellata (ricebean).
KEGG pathway vum00061
Class: Metabolism > Lipid metabolism

Modules complete in this genome
- beta-Oxidation, acyl-CoA synthesis (M00086)
- Fatty acid biosynthesis, initiation (M00082)
- Fatty acid biosynthesis, elongation (M00083)
